XMP biosynthesis via de novo pathway in Mucor circinelloides 1006PhL

Class: Purine metabolism. Proteins placed by automatic annotation (unreviewed entries).

Sub-pathway: XMP from IMP
Step 1 of 1: IMP dehydrogenase (EC 1.1.1.205). Genes: HMPREF1544_00790 (S2JPF5), HMPREF1544_03862 (S2K2C7)
  IMP + NAD(+) + H2O = XMP + NADH + H(+) [RHEA:11708]
